A KEGG organism pathway
Organism: Thermosulfuriphilus ammonigenes (Prokaryotes > Bacteria > Thermodesulfobacteriota > Thermosulfuriphilus)
Projected from a reference pathway through KEGG orthologs, so not all of it need apply to this organism.

Reaction sequence 1:
1) Pimeloyl-[acyl-carrier protein] => 8-Amino-7-oxononanoate. Pimeloyl-[acyl-carrier protein] + L-Alanine <=> 8-Amino-7-oxononanoate + Acyl-carrier protein + CO2 (R10124, EC 2.3.1.47). Catalysed by 8-amino-7-oxononanoate synthase: G4V39_06920.
2) New starting compound: Pimeloyl-CoA => 8-Amino-7-oxononanoate. Pimeloyl-CoA + L-Alanine <=> 8-Amino-7-oxononanoate + CoA + CO2 (R03210, EC 2.3.1.47). Catalysed by 8-amino-7-oxononanoate synthase: G4V39_06920.
3) 8-Amino-7-oxononanoate => 7,8-Diaminononanoate. S-Adenosyl-L-methionine + 8-Amino-7-oxononanoate <=> S-Adenosyl-4-methylthio-2-oxobutanoate + 7,8-Diaminononanoate (R03231, EC 2.6.1.62). Catalysed by adenosylmethionine---8-amino-7-oxononanoate aminotransferase: bioA (G4V39_06925).
4) 7,8-Diaminononanoate => Dethiobiotin. ATP + 7,8-Diaminononanoate + CO2 <=> ADP + Orthophosphate + Dethiobiotin (R03182, EC 6.3.3.3). Catalysed by dethiobiotin synthetase: bioD (G4V39_06905).
5) Dethiobiotin => Biotin. Dethiobiotin + Sulfur donor + 2 S-Adenosyl-L-methionine + 2 e- + 2 H+ <=> Biotin + 2 L-Methionine + 2 5'-Deoxyadenosine (R01078, EC 2.8.1.6). Catalysed by biotin synthase: bioB (G4V39_06930).

Reaction sequence 2 (genes listed for only part of it):
1) Malonyl-[acyl-carrier protein] => Malonyl-[acp] methyl ester. S-Adenosyl-L-methionine + Malonyl-[acyl-carrier protein] <=> S-Adenosyl-L-homocysteine + Malonyl-[acp] methyl ester (R09543, EC 2.1.1.197). Catalysed by malonyl-CoA O-methyltransferase: G4V39_06910.
2) Malonyl-[acp] methyl ester => 3-Ketoglutaryl-[acp] methyl ester. Malonyl-[acp] methyl ester + Malonyl-[acyl-carrier protein] <=> 3-Ketoglutaryl-[acp] methyl ester + CO2 + Acyl-carrier protein (R10115, EC 2.3.1.179). Catalysed by 3-oxoacyl-[acyl-carrier-protein] synthase II: fabF (G4V39_07905).
3) 3-Ketoglutaryl-[acp] methyl ester => 3-Hydroxyglutaryl-[acp] methyl ester. 3-Ketoglutaryl-[acp] methyl ester + NADPH + H+ <=> 3-Hydroxyglutaryl-[acp] methyl ester + NADP+ (R10116, EC 1.1.1.100). Catalysed by 3-oxoacyl-[acyl-carrier protein] reductase: fabG (G4V39_07895).
4) 3-Hydroxyglutaryl-[acp] methyl ester => Enoylglutaryl-[acp] methyl ester. 3-Hydroxyglutaryl-[acp] methyl ester <=> Enoylglutaryl-[acp] methyl ester + H2O (R10117, EC 4.2.1.59). Catalysed by 3-hydroxyacyl-[acyl-carrier-protein] dehydratase: fabZ (G4V39_08850).
5) Enoylglutaryl-[acp] methyl ester => Glutaryl-[acp] methyl ester. Reaction R10118. No gene is listed for this step.
6) Glutaryl-[acp] methyl ester => 3-Ketopimeloyl-[acp] methyl ester. Glutaryl-[acp] methyl ester + Malonyl-[acyl-carrier protein] <=> 3-Ketopimeloyl-[acp] methyl ester + CO2 + Acyl-carrier protein (R10119, EC 2.3.1.179). Catalysed by 3-oxoacyl-[acyl-carrier-protein] synthase II: fabF.
7) 3-Ketopimeloyl-[acp] methyl ester => 3-Hydroxypimeloyl-[acp] methyl ester. 3-Ketopimeloyl-[acp] methyl ester + NADPH + H+ <=> 3-Hydroxypimeloyl-[acp] methyl ester + NADP+ (R10120, EC 1.1.1.100). Catalysed by 3-oxoacyl-[acyl-carrier protein] reductase: fabG.
8) 3-Hydroxypimeloyl-[acp] methyl ester => Enoylpimeloyl-[acp] methyl ester. 3-Hydroxypimeloyl-[acp] methyl ester <=> Enoylpimeloyl-[acp] methyl ester + H2O (R10121, EC 4.2.1.59). Catalysed by 3-hydroxyacyl-[acyl-carrier-protein] dehydratase: fabZ.
9) Enoylpimeloyl-[acp] methyl ester => Pimeloyl-[acyl-carrier protein] methyl ester. Reaction R10122. No gene is listed for this step.
10) Pimeloyl-[acyl-carrier protein] methyl ester => Pimeloyl-[acyl-carrier protein]. Pimeloyl-[acyl-carrier protein] methyl ester + H2O <=> Pimeloyl-[acyl-carrier protein] + Methanol (R09725, EC 3.1.1.85). Catalysed by pimeloyl-[acyl-carrier protein] methyl ester esterase: G4V39_06915.

Further reactions:
- 8-Amino-7-(carboxyamino)nonanoate => Dethiobiotin. 8-Amino-7-(carboxyamino)nonanoate + ATP <=> Dethiobiotin + ADP + Orthophosphate (R12934, EC 6.3.3.3). Catalysed by dethiobiotin synthetase: bioD.
- Biotin => Biotinyl-5'-AMP. ATP + Biotin <=> Diphosphate + Biotinyl-5'-AMP (R01074, EC 6.3.4.15). Catalysed by BirA family transcriptional regulator, biotin operon repressor / biotin---[acetyl-CoA-carboxylase] ligase: G4V39_00995, G4V39_06050.
- Biotinyl-5'-AMP => Holo-[carboxylase]. Biotinyl-5'-AMP + Apo-[carboxylase] <=> AMP + Holo-[carboxylase] (R05145, EC 6.3.4.15). Catalysed by BirA family transcriptional regulator, biotin operon repressor / biotin---[acetyl-CoA-carboxylase] ligase: G4V39_00995, G4V39_06050.

The pathway described above: Biotin metabolism - Thermosulfuriphilus ammonigenes
KEGG pathway tav00780
Class: Metabolism > Metabolism of cofactors and vitamins

Modules complete in this genome:
- Biotin biosynthesis, pimeloyl-ACP/CoA => biotin (M00123)
